# RNA processing > organelle machineries > RNA splicing > mitochondrial RNA splicing

Organism: Arabidopsis thaliana
Source: MapMan bin assignment (Mercator4 X4, Ensembl Plants 39)

RNA processing > organelle machineries > RNA splicing > mitochondrial RNA splicing > group-II intron splicing (8):
- AT5G04050 (RNA-directed DNA polymerase (reverse transcriptase))
- AT1G74350 (Intron maturase, type II family protein)
- WTF9 (Ubiquitin carboxyl-terminal hydrolase family protein)
- AT4G31010 (RNA-binding CRS1 / YhbY (CRM) domain-containing protein)
- OTP43 (Pentatricopeptide repeat (PPR) superfamily protein)
- AT5G19830 (Peptidyl-tRNA hydrolase family protein)
- YP_009243663
- PMH1 (putative mitochondrial RNA helicase 1)

RNA processing > organelle machineries > RNA splicing > mitochondrial RNA splicing > RUG3 splicing factor (1):
- RUG3 (Regulator of chromosome condensation (RCC1) family protein)

RNA processing > organelle machineries > RNA splicing > mitochondrial RNA splicing > ABO5 splicing factor (1):
- ABO5 (ABA Overly-Sensitive 5)

Identifier: 16.10.1.2
Parent bin: RNA processing > organelle machineries > RNA splicing
Child terms with annotated genes: RNA processing > organelle machineries > RNA splicing > mitochondrial RNA splicing > group-II intron splicing (8); RNA processing > organelle machineries > RNA splicing > mitochondrial RNA splicing > RUG3 splicing factor (1); RNA processing > organelle machineries > RNA splicing > mitochondrial RNA splicing > ABO5 splicing factor (1)
